Tricarboxylic acid cycle in Agrilutibacter terrestris

Class: Carbohydrate metabolism. Proteins placed by automatic annotation (unreviewed entries).

Sub-pathway: isocitrate from oxaloacetate
Step 1 of 2: citrate synthase (unknown stereospecificity) (EC 2.3.3.16); citrate (Si)-synthase (EC 2.3.3.1). Genes: H8B22_09610 (A0A7H0FUQ2)
  oxaloacetate + acetyl-CoA + H2O = citrate + CoA + H(+) [RHEA:16845]
Step 1 of 2: citrate synthase (unknown stereospecificity) (EC 2.3.3.16); citrate (Si)-synthase (EC 2.3.3.1); 2-methylcitrate synthase (EC 2.3.3.5). Genes: prpC (H8B22_10600, A0A7H0FV82)
  oxaloacetate + acetyl-CoA + H2O = citrate + CoA + H(+) [RHEA:16845]
  propanoyl-CoA + oxaloacetate + H2O = (2S,3S)-2-methylcitrate + CoA + H(+) [RHEA:23780]
Step 2 of 2: aconitate hydratase (EC 4.2.1.3); 2-methylisocitrate dehydratase (EC 4.2.1.99). Genes: acnB (H8B22_00230, A0A7H0FXG8), acnA (H8B22_00245, A0A7H0FXH0)
  citrate = D-threo-isocitrate [RHEA:10336]
  (2S,3R)-3-hydroxybutane-1,2,3-tricarboxylate = 2-methyl-cis-aconitate + H2O [RHEA:17941]

Sub-pathway: succinate from succinyl-CoA (ligase route)
Step 1 of 1: succinate--CoA ligase (ADP-forming) (EC 6.2.1.5); succinate--CoA ligase (GDP-forming) (EC 6.2.1.4). Genes: sucD (H8B22_03595, A0A7H0FZ53), sucC (H8B22_03600, A0A7H0FZ54)
  succinate + ATP + CoA = succinyl-CoA + ADP + phosphate [RHEA:17661]
  GTP + succinate + CoA = succinyl-CoA + GDP + phosphate [RHEA:22120]

Sub-pathway: fumarate from succinate (eukaryal route)
Step 1 of 1: succinate dehydrogenase (EC 1.3.5.1). Genes: H8B22_01420 (A0A7H0FY25)
  a quinone + succinate = fumarate + a quinol [RHEA:40523]

Sub-pathway: (S)-malate from fumarate
Step 1 of 1: fumarate hydratase (EC 4.2.1.2). Genes: fumC (H8B22_00820, A0A7H0FXS7)
  (S)-malate = fumarate + H2O [RHEA:12460]

Not placed at a step:
Other members. Genes: sdhD (H8B22_01425, A0A7H0FY26)
